One subsystem of KBase model GCF_000018365.1, a genome-scale metabolic model of Thermococcus onnurineus NA1: 3 reactions.
The model file names no subsystems; reactions are grouped by the subsystem or pathway that their identifiers have in BiGG, VMH, KEGG or MetaCyc, so a group may be only a fragment of its pathway.

- ATP + L-Alanine + UDP-MurNAc -> ADP + Phosphate + H+ + UDP-N-acetylmuramoyl-L-alanine in the cytosol. UDP-N-acetylmuramate:L-alanine ligase (ADP-forming) (EC 6.3.2.8), no gene assigned.
- ATP + D-Glutamate + UDP-N-acetylmuramoyl-L-alanine -> ADP + Phosphate + H+ + UDP-N-acetylmuramoyl-L-alanyl-D-glutamate in the cytosol. UDP-N-acetylmuramoyl-L-alanine:D-glutamate ligase(ADP-forming) (EC 6.3.2.9), no gene assigned.
- L-Glutamate -> D-Glutamate in the cytosol. glutamate racemase (EC 5.1.1.3), no gene assigned.

Subsystem: D-Glutamine and D-glutamate metabolism